# Streptomycin biosynthesis - Limnohabitans sp. 63ED37-2
KEGG pathway lih00521
Organism: Limnohabitans sp. 63ED37-2 (Prokaryotes > Bacteria > Betaproteobacteria > Limnohabitans)
Projected from a reference pathway through KEGG orthologs, so not all of it need apply to this organism.
Class: Metabolism > Biosynthesis of other secondary metabolites

Streptomycin is an aminocyclitol-aminoglycoside antibiotic produced by Streptomyces griseus. Streptomycin consists of aminocyclitol (streptidine), 6-deoxyhexose (streptose), and N-methyl-L-glucosamine moieties, which are formed by independent biosynthetic pathways. All of the moieties are derived from D-glucose. The streptidine moiety is synthesized via myo-inositol, which is then oxidized at C-1 and transaminated to give scyllo-inosamine. After phosphorylation, the compound is transamidinated by arginine. The same procedure is repeated at the C-3 position. The streptose moiety is made from D-glucose via a dTDP-glucose pathway. The exact biosynthetic route for the N-methyl-L-glucosamine moiety is unknown, though the biosynthetic gene cluster have been proposed.

dTDP-L-Rha biosynthesis, Glc-1P => dTDP-L-Rha (module M00793, complete in this genome)
1. D-Glucose 1-phosphate => dTDP-glucose. dTTP + D-Glucose 1-phosphate <=> Diphosphate + dTDP-glucose (R02328, EC 2.7.7.24). Catalysed by glucose-1-phosphate thymidylyltransferase: rmlA_1 (L63ED372_00134), rmlA_2 (L63ED372_00686).
2. dTDP-glucose => dTDP-4-oxo-6-deoxy-D-glucose. dTDP-glucose <=> dTDP-4-oxo-6-deoxy-D-glucose + H2O (R06513, EC 4.2.1.46). Catalysed by dTDP-glucose 4,6-dehydratase: rfbB_1 (L63ED372_00101), rfbB_2 (L63ED372_00133).
3. dTDP-4-oxo-6-deoxy-D-glucose <=> dTDP-4-dehydro-beta-L-rhamnose (R06514, EC 5.1.3.13). Catalysed by dTDP-4-dehydrorhamnose 3,5-epimerase: rmlC_1 (L63ED372_00135), rmlC_2 (L63ED372_00687).
4. dTDP-4-dehydro-beta-L-rhamnose => dTDP-L-rhamnose. dTDP-L-rhamnose + NADP+ <=> dTDP-4-dehydro-beta-L-rhamnose + NADPH + H+ (R02777, EC 1.1.1.133). Catalysed by dTDP-4-dehydrorhamnose reductase: rfbD (L63ED372_00104).

Further reactions
  1D-myo-Inositol 3-phosphate => myo-Inositol. 1D-myo-Inositol 3-phosphate + H2O <=> myo-Inositol + Orthophosphate (R01187, EC 3.1.3.25). Catalysed by myo-inositol-1(or 4)-monophosphatase: suhB_1 (L63ED372_00892), suhB_2 (L63ED372_02147).
  D-Glucose => D-Glucose 6-phosphate. ATP + D-Glucose <=> ADP + D-Glucose 6-phosphate (R00299, EC 2.7.1.2). Catalysed by glucokinase: glk (L63ED372_03228).

Modules complete in this genome
  dTDP-L-Rha biosynthesis, Glc-1P => dTDP-L-Rha (M00793)
